A KEGG organism pathway
Organism: Biomphalaria glabrata (bloodfluke planorb) (Eukaryotes > Animals > other Protostomes > Mollusks)
Derived from the reference map by orthology, which does not show that the pathway is active here.
Only part of this genome's gene assignments is listed here.

Genes:
106062767: C-type lectin domain family 4 member E-like [K06563]
106069404: uncharacterized protein LOC106069404 [K06563]

Name of this pathway: Virion - Human immunodeficiency virus - Biomphalaria glabrata (bloodfluke planorb)
KEGG pathway bgt03260
Class: Genetic Information Processing > Information processing in viruses
